A KEGG organism pathway
Organism: Chloracidobacterium thermophilum (Prokaryotes > Bacteria > Acidobacteriota > Chloracidobacterium)
The steps and any description are KEGG's general ones. This genome's genes are matched to them by orthology.

Reactions:
* 1-Hydroxymethylnaphthalene => 1-Naphthaldehyde. 1-Hydroxymethylnaphthalene + NAD+ <=> 1-Naphthaldehyde + NADH + H+ (R06917, EC 1.1.1.1). Catalysed by alcohol dehydrogenase, propanol-preferring: Cabther_A1652.
* (2-Naphthyl)methanol => 2-Naphthaldehyde. (2-Naphthyl)methanol + NAD+ <=> 2-Naphthaldehyde + NADH + H+ (R06927, EC 1.1.1.1). Catalysed by alcohol dehydrogenase, propanol-preferring: Cabther_A1652.

This pathway is Naphthalene degradation - Chloracidobacterium thermophilum.
KEGG pathway ctm00626
Class: Metabolism > Xenobiotics biodegradation and metabolism
